# Phosphonate and phosphinate metabolism - Sedimenticola thiotaurini
KEGG pathway seds00440
Organism: Sedimenticola thiotaurini (Prokaryotes > Bacteria > other Gammaproteobacteria > Sedimenticola)
Projected from a reference pathway through KEGG orthologs, so not all of it need apply to this organism.
Class: Metabolism > Metabolism of other amino acids

[Reactions]
Methylphosphonate => alpha-D-Ribose 1-methylphosphonate 5-triphosphate. ATP + Methylphosphonate <=> alpha-D-Ribose 1-methylphosphonate 5-triphosphate + Adenine (R10185, EC 2.7.8.37). Catalysed by alpha-D-ribose 1-methylphosphonate 5-triphosphate synthase subunit PhnL: AAY24_17915; alpha-D-ribose 1-methylphosphonate 5-triphosphate synthase subunit PhnI: AAY24_17900; alpha-D-ribose 1-methylphosphonate 5-triphosphate synthase subunit PhnH: AAY24_17895; alpha-D-ribose 1-methylphosphonate 5-triphosphate synthase subunit PhnG: AAY24_17890.
alpha-D-Ribose 1-methylphosphonate 5-triphosphate => alpha-D-Ribose 1-methylphosphonate 5-phosphate. alpha-D-Ribose 1-methylphosphonate 5-triphosphate + H2O <=> alpha-D-Ribose 1-methylphosphonate 5-phosphate + Diphosphate (R10186, EC 3.6.1.63). Catalysed by alpha-D-ribose 1-methylphosphonate 5-triphosphate diphosphatase: AAY24_17920.
alpha-D-Ribose 1-methylphosphonate 5-phosphate => Methane + alpha-D-Ribose 1,2-cyclic phosphate 5-phosphate. alpha-D-Ribose 1-methylphosphonate 5-phosphate + S-Adenosyl-L-methionine + Reduced acceptor <=> alpha-D-Ribose 1,2-cyclic phosphate 5-phosphate + Methane + L-Methionine + 5'-Deoxyadenosine + Acceptor (R10204, EC 4.7.1.1). Catalysed by alpha-D-ribose 1-methylphosphonate 5-phosphate C-P lyase: AAY24_17905.
alpha-D-Ribose 1,2-cyclic phosphate 5-phosphate => D-Ribose 1,5-bisphosphate. alpha-D-Ribose 1,2-cyclic phosphate 5-phosphate + H2O <=> D-Ribose 1,5-bisphosphate (R10205, EC 3.1.4.55). Catalysed by phosphoribosyl 1,2-cyclic phosphate phosphodiesterase: AAY24_17930.
